1,6-anhydro-N-acetylmuramate degradation in Pedobacter polaris

Class: Amino-sugar metabolism. Proteins placed by automatic annotation (unreviewed entries).

Member: anhydro-N-acetylmuramic acid kinase (EC 2.7.1.170). Genes: anmK (FA048_02105, A0A4V5P0D4)
  1,6-anhydro-N-acetyl-beta-muramate + ATP + H2O = N-acetyl-D-muramate 6-phosphate + ADP + H(+) [RHEA:24952]
